A KEGG organism pathway
Organism: Mycobacterium paragordonae (Prokaryotes > Bacteria > Actinomycetota > Mycobacterium)
Projected from a reference pathway through KEGG orthologs, so not all of it need apply to this organism.

Reaction sequence 1 (genes listed for only part of it):
(1) Sulfur-carrier protein => Adenylyl-[sulfur-carrier protein]. Reaction R07459. No gene is listed for this step.
(2) Adenylyl-[sulfur-carrier protein] => Thiocarboxy-[sulfur-carrier protein]. Reaction R07461. No gene is listed for this step.
(3) New starting compound: Glycine => Iminoglycine. Glycine + Oxygen <=> Iminoglycine + Hydrogen peroxide (R07463, EC 1.4.3.19). Catalysed by glycine oxidase: thiO (C0J29_03965).
(4) 1-Deoxy-D-xylulose 5-phosphate + Iminoglycine + Thiocarboxy-[sulfur-carrier protein] => 2-[(2R,5Z)-2-Carboxy-4-methylthiazol-5(2H)-ylidene]ethyl phosphate. 1-Deoxy-D-xylulose 5-phosphate + Iminoglycine + Thiocarboxy-[sulfur-carrier protein] <=> 2-[(2R,5Z)-2-Carboxy-4-methylthiazol-5(2H)-ylidene]ethyl phosphate + Sulfur-carrier protein + 2 H2O (R10247, EC 2.8.1.10). Catalysed by thiazole synthase: thiG (C0J29_03975).
(5) 2-[(2R,5Z)-2-Carboxy-4-methylthiazol-5(2H)-ylidene]ethyl phosphate => 2-(2-Carboxy-4-methylthiazol-5-yl)ethyl phosphate. Reaction R09977. No gene is listed for this step.
(6) New starting compound: Aminoimidazole ribotide => 4-Amino-2-methyl-5-(phosphooxymethyl)pyrimidine. Aminoimidazole ribotide + S-Adenosyl-L-methionine <=> 4-Amino-2-methyl-5-(phosphooxymethyl)pyrimidine + 5'-Deoxyadenosine + L-Methionine + Formate + CO (R03472, EC 4.1.99.17). Catalysed by phosphomethylpyrimidine synthase: C0J29_04045.
(7) 4-Amino-2-methyl-5-(phosphooxymethyl)pyrimidine => 4-Amino-5-hydroxymethyl-2-methylpyrimidine diphosphate. ATP + 4-Amino-2-methyl-5-(phosphooxymethyl)pyrimidine <=> ADP + 4-Amino-5-hydroxymethyl-2-methylpyrimidine diphosphate (R04509, EC 2.7.4.7). Catalysed by hydroxymethylpyrimidine/phosphomethylpyrimidine kinase: thiD (C0J29_04040).
(8) 4-Amino-5-hydroxymethyl-2-methylpyrimidine diphosphate + 2-(2-Carboxy-4-methylthiazol-5-yl)ethyl phosphate => Thiamin monophosphate. 4-Amino-5-hydroxymethyl-2-methylpyrimidine diphosphate + 2-(2-Carboxy-4-methylthiazol-5-yl)ethyl phosphate <=> Thiamin monophosphate + Diphosphate + CO2 (R10712, EC 2.5.1.3). Catalysed by thiamine-phosphate pyrophosphorylase: C0J29_03960.
(9) Thiamin monophosphate => Thiamin diphosphate. ATP + Thiamin monophosphate <=> ADP + Thiamin diphosphate (R00617, EC 2.7.4.16). Catalysed by thiamine-monophosphate kinase: C0J29_10125.

Reaction sequence 2 (genes listed for only part of it):
(1) 5-(2-Hydroxyethyl)-4-methylthiazole => 4-Methyl-5-(2-phosphooxyethyl)thiazole. Reaction R04448. No gene is listed for this step.
(2) New starting compound: 4-Amino-5-hydroxymethyl-2-methylpyrimidine => 4-Amino-2-methyl-5-(phosphooxymethyl)pyrimidine. ATP + 4-Amino-5-hydroxymethyl-2-methylpyrimidine <=> ADP + 4-Amino-2-methyl-5-(phosphooxymethyl)pyrimidine (R03471, EC 2.7.1.49). Catalysed by hydroxymethylpyrimidine/phosphomethylpyrimidine kinase: thiD.
(3) 4-Amino-2-methyl-5-(phosphooxymethyl)pyrimidine => 4-Amino-5-hydroxymethyl-2-methylpyrimidine diphosphate. Reaction R04509 (thiD), as in step 7 of reaction sequence 1.
(4) 4-Amino-5-hydroxymethyl-2-methylpyrimidine diphosphate + 4-Methyl-5-(2-phosphooxyethyl)thiazole => Thiamin monophosphate. 4-Amino-5-hydroxymethyl-2-methylpyrimidine diphosphate + 4-Methyl-5-(2-phosphooxyethyl)thiazole <=> Diphosphate + Thiamin monophosphate (R03223, EC 2.5.1.3). Catalysed by thiamine-phosphate pyrophosphorylase: C0J29_03960.

Further reactions:
  Thiamin monophosphate => Thiamine. Thiamin monophosphate + H2O <=> Thiamine + Orthophosphate (R02135, EC 3.1.3.100). Catalysed by ribosome biogenesis GTPase / thiamine phosphate phosphatase: rsgA (C0J29_07415).
  Thiamin diphosphate => Thiamin monophosphate. Thiamin diphosphate + H2O <=> Thiamin monophosphate + Orthophosphate (R00615, EC 3.6.1.-). Catalysed by ribosome biogenesis GTPase / thiamine phosphate phosphatase: rsgA.
  Thiamin diphosphate => Thiamin triphosphate. Thiamin diphosphate + ADP <=> Thiamin triphosphate + AMP (R11319, EC 2.7.4.3). Catalysed by adenylate kinase: C0J29_05890.
  D-Glyceraldehyde 3-phosphate + Pyruvate => 1-Deoxy-D-xylulose 5-phosphate. Pyruvate + D-Glyceraldehyde 3-phosphate <=> 1-Deoxy-D-xylulose 5-phosphate + CO2 (R05636, EC 2.2.1.7). Catalysed by 1-deoxy-D-xylulose-5-phosphate synthase: dxs (C0J29_11595).
  [Enzyme]-cysteine + L-Cysteine => [Enzyme]-S-sulfanylcysteine. [Enzyme]-cysteine + L-Cysteine <=> [Enzyme]-S-sulfanylcysteine + L-Alanine (R07460, EC 2.8.1.7). Catalysed by cysteine desulfurase: C0J29_09835.

Name of this pathway: Thiamine metabolism - Mycobacterium paragordonae
KEGG pathway mpag00730
Class: Metabolism > Metabolism of cofactors and vitamins
